Organism: Rattus norvegicus (translated from human by orthology)
Evidence: text mining, prediction, high-throughput screens or automatic expansion of pathway diagrams; not curated as such by hand

Text-mined or predicted regulation:
1. Transcription factors without a cited paper, each regulates transcription of [this gene product]: A0A8I5ZMQ8, A6IHU9, Egr1, Fos, Foxa1, Gata2, Hnf4a, Mitf, Spi1, Tfap2c [PAZAR, DoRothEA confidence D]; A6HL66, A6KCI3, Atf4, Atf7, Fli1, Grhl2, Jun, Maf, Nr2f1, Prdm14, Usf2 [ReMap, DoRothEA confidence D]; Epas1 [HOCOMOCO, ReMap, DoRothEA confidence C]; Hsf1 [ARACNe-GTEx, HOCOMOCO, JASPAR, ReMap, DoRothEA confidence B]; Irf9 [ARACNe-GTEx, ReMap, DoRothEA confidence C]; Zfp263 [PAZAR, ReMap, DoRothEA confidence B]

Target: Dnah17
Identifier: D4A599